# Bostr.23997s0021 targets

Organism: Boechera stricta
Source: PlantRegMap
Method: promoter scan with the factor's binding motif, no further support

Genes with the motif in their promoter (461):
Bostr.7128s0537, Bostr.24513s0213, Bostr.29505s0029, Bostr.7365s0060, Bostr.0124s0159, Bostr.11585s0001, Bostr.30057s0029, Bostr.23794s0482, Bostr.28625s0244, Bostr.11793s0012, Bostr.29808s0003, Bostr.11793s0021, Bostr.2570s0099, Bostr.23794s0701, Bostr.26833s0128, Bostr.12659s0071, Bostr.3751s0020, Bostr.7903s0145, Bostr.30275s0049, Bostr.8819s0161, Bostr.12659s0418, Bostr.7128s0078, Bostr.13129s0040, Bostr.6864s0137, Bostr.19424s0758,
Bostr.30275s0379, Bostr.23794s0003, Bostr.26675s0211, Bostr.25463s0343, Bostr.30057s0073, Bostr.3640s0110, Bostr.22252s0129, Bostr.20129s0350, Bostr.23794s0265, Bostr.6864s0165, Bostr.23794s0768, Bostr.6864s0160, Bostr.26527s0324, Bostr.0568s0131, Bostr.2570s0309, Bostr.9758s0001, Bostr.19424s0230, Bostr.2902s0227, Bostr.6128s0005, Bostr.25993s0605, Bostr.26675s0242, Bostr.0556s0013, Bostr.23794s0578, Bostr.12659s0082, Bostr.8169s0048,
Bostr.25542s0093, Bostr.5325s0051, Bostr.25993s0575, Bostr.26833s0818, Bostr.0597s0181, Bostr.28625s0259, Bostr.11568s0001, Bostr.26833s0243, Bostr.29827s0265, Bostr.2902s0223, Bostr.22157s0113, Bostr.25542s0170, Bostr.26833s0807, Bostr.12659s0245, Bostr.23794s0364, Bostr.7867s1324, Bostr.25463s0257, Bostr.19427s0004, Bostr.10199s0028, Bostr.12659s0088, Bostr.2128s0109, Bostr.0568s0302, Bostr.29223s0073, Bostr.3053s0005, Bostr.0124s0107,
Bostr.13129s0340, Bostr.0556s0718, Bostr.26959s0339, Bostr.7200s0194, Bostr.10199s0005, Bostr.2570s0219, Bostr.7867s0838, Bostr.7128s0363, Bostr.0568s0314, Bostr.18351s0034, Bostr.27991s0194, Bostr.15774s0059, Bostr.13129s0219, Bostr.25542s0201, Bostr.2021s0112, Bostr.13404s0055, Bostr.15697s0431, Bostr.2983s0215, Bostr.29246s0024, Bostr.20129s0094, Bostr.26833s0368, Bostr.26833s0244, Bostr.19424s0771, Bostr.19983s0001, Bostr.26675s0002,
Bostr.29827s0188, Bostr.28625s0014, Bostr.13158s0308, Bostr.30275s0099, Bostr.19424s0528, Bostr.10199s0015, Bostr.1774s0036, Bostr.0697s0063, Bostr.15774s0303, Bostr.20055s0007, Bostr.22252s0231, Bostr.15697s0288, Bostr.7305s0017, Bostr.23794s0694, Bostr.12302s0138, Bostr.25463s0270, Bostr.18473s0337, Bostr.7903s0176, Bostr.22252s0211, Bostr.6251s0051, Bostr.28625s0106, Bostr.15654s0063, Bostr.2570s0010, Bostr.12659s0293, Bostr.18473s0193,
Bostr.26675s0089, Bostr.2902s0015, Bostr.23794s0477, Bostr.0568s0279, Bostr.7128s0165, Bostr.8819s0145, Bostr.4485s0009, Bostr.29827s0252, Bostr.18351s0109, Bostr.5224s0027, Bostr.22157s0122, Bostr.22157s0096, Bostr.3288s0063, Bostr.12659s0012, Bostr.18473s0044, Bostr.26833s0757, Bostr.0568s0212, Bostr.25542s0177, Bostr.25219s0435, Bostr.3148s0280, Bostr.26675s0266, Bostr.20505s0105, Bostr.7128s0540, Bostr.6864s0275, Bostr.20129s0225,
Bostr.30275s0176, Bostr.19424s0661, Bostr.13129s0027, Bostr.19424s0828, Bostr.7867s0917, Bostr.7128s0228, Bostr.23794s0558, Bostr.2021s0090, Bostr.26833s0204, Bostr.7867s0987, Bostr.12659s0247, Bostr.20129s0292, Bostr.15697s0140, Bostr.6864s0008, Bostr.22252s0018, Bostr.19424s0176, Bostr.15774s0236, Bostr.23794s0319, Bostr.12302s0023, Bostr.13158s0242, Bostr.7128s0077, Bostr.0556s0189, Bostr.6864s0220, Bostr.18351s0391, Bostr.15697s0188,
Bostr.5763s0066, Bostr.0697s0080, Bostr.7903s0019, Bostr.25542s0026, Bostr.24340s0020, Bostr.11568s0048, Bostr.7200s0059, Bostr.10040s0204, Bostr.20129s0047, Bostr.26833s0763, Bostr.10058s0027, Bostr.25993s0452, Bostr.8169s0003, Bostr.7867s0782, Bostr.14881s0009, Bostr.18473s0276, Bostr.3359s0154, Bostr.0568s0132, Bostr.28625s0242, Bostr.9638s0004, Bostr.26833s0280, Bostr.28625s0164, Bostr.26959s0232, Bostr.20129s0291, Bostr.20505s0116,
Bostr.25993s0112, Bostr.13175s0096, Bostr.0597s0089, Bostr.2128s0046, Bostr.4825s0017, Bostr.29827s0228, Bostr.20129s0247, Bostr.19424s0581, Bostr.7128s0414, Bostr.28794s0029, Bostr.25849s0003, Bostr.0556s0744, Bostr.30275s0396, Bostr.29044s0093, Bostr.26833s0892, Bostr.15697s0067, Bostr.2570s0226, Bostr.22157s0180, Bostr.10199s0047, Bostr.30275s0189, Bostr.0124s0057, Bostr.23794s0632, Bostr.25542s0143, Bostr.7867s0520, Bostr.0124s0058,
Bostr.25219s0334, Bostr.10273s0408, Bostr.23794s0708, Bostr.7128s0239, Bostr.10040s0042, Bostr.18351s0306, Bostr.7867s0216, Bostr.6864s0026, Bostr.22252s0194, Bostr.7867s1431, Bostr.30275s0453, Bostr.20505s0099, Bostr.26959s0306, Bostr.18351s0183, Bostr.25219s0063, Bostr.26959s0104, Bostr.0597s0114, Bostr.19424s0250, Bostr.0124s0180, Bostr.19046s0104, Bostr.12659s0237, Bostr.3148s0246, Bostr.23794s0011, Bostr.19424s0477, Bostr.29246s0043,
Bostr.20129s0231, Bostr.13671s0076, Bostr.25219s0025, Bostr.24399s0034, Bostr.2570s0167, Bostr.26833s0074, Bostr.7200s0173, Bostr.23794s0299, Bostr.2199s0004, Bostr.7128s0315, Bostr.25463s0305, Bostr.0568s0293, Bostr.11793s0056, Bostr.23794s0083, Bostr.22157s0119, Bostr.22157s0143, Bostr.15697s0368, Bostr.7128s0632, Bostr.3640s0148, Bostr.3359s0135, Bostr.27895s0008, Bostr.25219s0299, Bostr.7128s0365, Bostr.13129s0491, Bostr.11793s0041,
Bostr.20129s0411, Bostr.23794s0238, Bostr.0124s0049, Bostr.13671s0455, Bostr.7339s0001, Bostr.13129s0432, Bostr.13158s0229, Bostr.14419s0012, Bostr.12659s0419, Bostr.0568s0567, Bostr.0556s0607, Bostr.23794s0854, Bostr.25542s0187, Bostr.12938s0001, Bostr.7867s1536, Bostr.2983s0168, Bostr.0568s0422, Bostr.25463s0360, Bostr.25993s0594, Bostr.26675s0084, Bostr.3288s0182, Bostr.7867s1275, Bostr.26833s0377, Bostr.29044s0004, Bostr.27895s0080,
Bostr.7903s0080, Bostr.2199s0032, Bostr.0556s0417, Bostr.26675s0155, Bostr.7867s1528, Bostr.26959s0019, Bostr.18473s0378, Bostr.29268s0011, Bostr.25570s0016, Bostr.19424s0371, Bostr.2902s0290, Bostr.12659s0159, Bostr.5022s0081, Bostr.2128s0076, Bostr.8705s0009, Bostr.0556s0561, Bostr.30275s0133, Bostr.12659s0244, Bostr.0568s0015, Bostr.0568s0068, Bostr.25463s0112, Bostr.0568s0152, Bostr.0556s0585, Bostr.3877s0002, Bostr.20903s0186,
Bostr.10199s0006, Bostr.13671s0398, Bostr.8169s0027, Bostr.10064s0067, Bostr.22252s0105, Bostr.13129s0151, Bostr.18351s0434, Bostr.18473s0342, Bostr.5022s0099, Bostr.12722s0033, Bostr.20129s0503, Bostr.23794s0022, Bostr.3640s0166, Bostr.0556s0726, Bostr.7200s0095, Bostr.18351s0302, Bostr.22252s0193, Bostr.23794s0366, Bostr.10273s0038, Bostr.0556s0500, Bostr.7903s0094, Bostr.7867s0529, Bostr.2902s0268, Bostr.25993s0246, Bostr.13083s0057,
Bostr.20558s0001, Bostr.2983s0132, Bostr.24399s0002, Bostr.6773s0006, Bostr.15697s0053, Bostr.26959s0364, Bostr.3148s0245, Bostr.13158s0247, Bostr.7200s0195, Bostr.13129s0423, Bostr.20129s0276, Bostr.2021s0069, Bostr.27895s0038, Bostr.0568s0281, Bostr.25993s0040, Bostr.0568s0305, Bostr.0556s0365, Bostr.13129s0175, Bostr.0556s0791, Bostr.9345s0070, Bostr.15697s0469, Bostr.29827s0129, Bostr.2570s0220, Bostr.25219s0483, Bostr.7200s0094,
Bostr.12659s0292, Bostr.7867s1325, Bostr.23794s0653, Bostr.25375s0019, Bostr.25993s0140, Bostr.25993s0011, Bostr.0124s0050, Bostr.3877s0029, Bostr.23794s0683, Bostr.29223s0152, Bostr.20505s0128, Bostr.19424s0957, Bostr.20505s0117, Bostr.20129s0048, Bostr.10273s0089, Bostr.7200s0033, Bostr.0568s0429, Bostr.6251s0013, Bostr.27991s0222, Bostr.6864s0212, Bostr.13175s0006, Bostr.15774s0242, Bostr.26675s0240, Bostr.7867s0104, Bostr.26527s0350,
Bostr.26527s0368, Bostr.29223s0153, Bostr.26675s0288, Bostr.6251s0024, Bostr.2392s0006, Bostr.13671s0294, Bostr.26833s0051, Bostr.0597s0132, Bostr.23794s0252, Bostr.3640s0136, Bostr.5022s0150, Bostr.6864s0267, Bostr.7867s0195, Bostr.18473s0336, Bostr.20129s0395, Bostr.18351s0436, Bostr.7128s0704, Bostr.22252s0118, Bostr.7867s1066, Bostr.26675s0222, Bostr.19424s0772, Bostr.18351s0392, Bostr.0556s0091, Bostr.0556s0792, Bostr.2199s0001,
Bostr.26833s0549, Bostr.14419s0030, Bostr.13158s0021, Bostr.19424s0662, Bostr.25993s0274, Bostr.15774s0126, Bostr.9345s0026, Bostr.26833s0601, Bostr.1460s0103, Bostr.23794s0690, Bostr.26833s0760, Bostr.3148s0138, Bostr.2128s0073, Bostr.23794s0365, Bostr.18351s0291, Bostr.7128s0380, Bostr.13129s0161, Bostr.29827s0128, Bostr.15697s0236, Bostr.0568s0057, Bostr.25219s0480, Bostr.25993s0590, Bostr.19424s0107, Bostr.5763s0031, Bostr.26675s0388,
Bostr.7903s0077, Bostr.6864s0276, Bostr.27895s0158, Bostr.7128s0240, Bostr.24513s0038, Bostr.19424s0174, Bostr.25993s0272, Bostr.8111s0006, Bostr.0556s0577, Bostr.0568s0500, Bostr.20129s0095
